Organism: Novosphingobium mathurense. Proteins placed by automatic annotation (unreviewed entries).

Sub-pathway: N-formimidoyl-L-glutamate from L-histidine
Step 1 of 3: histidine ammonia-lyase (EC 4.3.1.3). Genes: hutH (SAMN06295987_101170, A0A1U6GS02)
  L-histidine = trans-urocanate + NH4(+) [RHEA:21232]
Step 2 of 3: urocanate hydratase (EC 4.2.1.49). Genes: hutU (SAMN06295987_101168, A0A1U6GS12)
  4-imidazolone-5-propanoate = trans-urocanate + H2O [RHEA:13101]
Step 3 of 3: imidazolonepropionase (EC 3.5.2.7). Genes: hutI (SAMN06295987_101171, A0A1U6GS78)
  4-imidazolone-5-propanoate + H2O = N-formimidoyl-L-glutamate [RHEA:23660]

Pathway: L-histidine degradation into L-glutamate (amino-acid degradation) in Novosphingobium mathurense.
